One subsystem of EMBL GEMs Clostridium amylolyticum DSM 21864, a genome-scale metabolic model of Clostridium amylolyticum DSM 21864: 6 reactions and 5 genes.
The model file names no subsystems; reactions are grouped by the subsystem or pathway that their identifiers have in BiGG, VMH, KEGG or MetaCyc, so a group may be only a fragment of its pathway.

- ATP + Deamino-NAD+ + L-Glutamine + H2O → AMP + L-Glutamate + H+ + Nicotinamide adenine dinucleotide + Diphosphate in the cytosol. Nicotinate-mononucleotide adenylyltransferase (EC 6.3.5.1), encoded by WP_073009634.1.
- H2O + NMN → Phosphate + N Ribosylnicotinamide C11H15N2O5 in the cytosol. Nicotinamide ribonucleotide phosphohydrolase (EC 3.1.3.5), encoded by WP_073004610.1.
- Phosphate + N Ribosylnicotinamide C11H15N2O5 ⇌ H+ + Nicotinamide + Alpha-D-Ribose 1-phosphate in the cytosol. Purine nucleoside phosphorylase (EC 2.4.2.1), encoded by WP_073007442.1 or WP_073009306.1 or WP_073009309.1.
- H+ + Nicotinate + Alpha-D-Ribose 1-phosphate → Phosphate + Nicotinate D-ribonucleoside in the cytosol. Nucleotide phosphatase (EC 2.4.2.1), encoded by WP_073009306.1.
- ATP + Nicotinate D-ribonucleoside → ADP + H+ + Nicotinate D-ribonucleotide in the cytosol. Nicotinate D-ribonucleotide synthase (ATP) (EC 2.7.1.173), no gene assigned.
- H2O + Nicotinate D-ribonucleotide → Phosphate + Nicotinate D-ribonucleoside in the cytosol. 5'-nucleotidase (EC 3.1.3.5), encoded by WP_073004610.1.

Genes: WP_073009634.1, WP_073004610.1, WP_073009306.1, WP_073007442.1, WP_073009309.1

Subsystem: NAD Metabolism